Organism: Fusarium acutatum. Proteins placed by automatic annotation (unreviewed entries).

Other members. Genes: FACUT_10397 (A0A8H4JI31), FACUT_8748 (A0A8H4JJP9), FACUT_9118 (A0A8H4JK24), FACUT_7024 (A0A8H4JRF3), FACUT_5366 (A0A8H4JUC3), FACUT_3473 (A0A8H4JZ05), FACUT_3102 (A0A8H4JZ26), FACUT_2783 (A0A8H4K0A7), FACUT_12450 (A0A8H4N9N0), FACUT_13617 (A0A8H4NAL6), FACUT_12274 (A0A8H4NDR3), FACUT_4228 (A0A8H4NPC6), FACUT_2227 (A0A8H4NR57), FACUT_854 (A0A8H4NSY3), FACUT_5346 (A0A8H4NTK8), FACUT_208 (A0A8H4NUN3)

Pathway: protein ubiquitination (protein modification) in Fusarium acutatum.
